Candidatus Nitrosacidococcus tergens isolate NSCAC1
===================================================

Carbohydrate-active enzymes of this genome, by CAZy family (locus or protein name [GenBank protein]).
Taxonomy ID: 553981
Lineage: cellular organisms; Bacteria; Pseudomonadati; Pseudomonadota; Gammaproteobacteria; Chromatiales; Chromatiaceae; Candidatus Nitrosacidicoccus
Glycoside Hydrolases (GH) in 9 proteins; GlycosylTransferases (GT) in 31 proteins; Carbohydrate Esterases (CE) in 1 proteins; Carbohydrate-Binding Modules (CBM) in 5 proteins

GH3 (1): NSCAC_1166 (NagZ) [CAB1276426.1]
GH13 (1): NSCAC_0929 [CAB1275961.1]
GH15 (1): NSCAC_0446 [CAB1274994.1]
GH23+CBM50+CBM50+CBM50+CBM50+CBM50 (1): NSCAC_0133 [CAB1274367.1]
GH77 (1): NSCAC_1117 (MalQ) [CAB1276328.1]
GH103 (1): NSCAC_1489 (MltB) [CAB1277075.1]
GHnc (2): NSCAC_1488 [CAB1277073.1]; NSCAC_0911 [CAB1275924.1]
GT1 (1): NSCAC_0944 [CAB1275991.1]
GT2 (4): NSCAC_0510 [CAB1275126.1]; NSCAC_0509 [CAB1275124.1]; NSCAC_0130 [CAB1274361.1]; NSCAC_0512 [CAB1275130.1]
GT2+GT4 (1): NSCAC_0124 [CAB1274349.1]
GT4 (11): NSCAC_0855 [CAB1275813.1]; NSCAC_0513 [CAB1275132.1]; NSCAC_1335 [CAB1276765.1]; NSCAC_1374 [CAB1276843.1]; NSCAC_1384 [CAB1276863.1]; NSCAC_1339 [CAB1276773.1]; NSCAC_0860 (WcaI) [CAB1275823.1]; NSCAC_1341 [CAB1276777.1]; NSCAC_1328 [CAB1276751.1]; NSCAC_1336 [CAB1276767.1]; NSCAC_0858 [CAB1275819.1]
GT5 (1): NSCAC_1316 (GlgA) [CAB1276727.1]
GT9 (3): NSCAC_1373 [CAB1276841.1]; NSCAC_1383 [CAB1276861.1]; NSCAC_1375 [CAB1276845.1]
GT19 (1): NSCAC_0662 (LpxB) [CAB1275430.1]
GT21 (1): NSCAC_0762 [CAB1275629.1]
GT28 (1): NSCAC_1417 (MurG) [CAB1276933.1]
GT30 (1): NSCAC_0168 (WaaA) [CAB1274437.1]
GT51 (1): NSCAC_0063 (MrcA) [CAB1274228.1]
GT119 (1): NSCAC_1418 (FtsW) [CAB1276935.1]
GT121 (2): NSCAC_1382 [CAB1276859.1]; NSCAC_1327 [CAB1276749.1]
GTnc (1): NSCAC_1226 [CAB1276547.1]
CE11 (1): NSCAC_1410 (LpxC) [CAB1276919.1]
CBM48+GH13 (1): NSCAC_0930 (TreZ) [CAB1275963.1]
CBM50 (3): NSCAC_0388 [CAB1274877.1]; NSCAC_0290 [CAB1274680.1]; NSCAC_1217 [CAB1276529.1]